Lipoprotein biosynthesis (signal peptide cleavage) in Actinocorallia herbida

Class: Protein modification. Proteins placed by automatic annotation (unreviewed entries).

Other members. Genes: lspA (EDD29_1485, A0A3N1CRZ4)
